# Protein homeostasis > ubiquitin-proteasome system > ubiquitin-fold protein conjugation > UFM conjugation > UFM-activating E1 protein

Organism: Oryza brachyantha
Source: MapMan bin assignment (PLAZA 5.0)

Genes assigned to this bin (1):
- LOC102710944 (ubiquitin-like modifier-activating enzyme 5)

Identifier: 19.2.2.6.2
Parent bin: Protein homeostasis > ubiquitin-proteasome system > ubiquitin-fold protein conjugation > UFM conjugation
